Organism: Mycolicibacterium hassiacum DSM 44199. Proteins placed by automatic annotation (unreviewed entries).

Sub-pathway: CoA from (R)-pantothenate
Step 1 of 5: pantothenate kinase (EC 2.7.1.33). Genes: coaA (C731_3348, K5B7V5), coaX (C731_3941, K5BIW4)
  (R)-pantothenate + ATP = (R)-4'-phosphopantothenate + ADP + H(+) [RHEA:16373]
Step 3 of 5: phosphopantothenoylcysteine decarboxylase (EC 4.1.1.36); phosphopantothenate--cysteine ligase (CTP) (EC 6.3.2.5). Genes: coaBC (C731_2092, K5BJY0)
  N-[(R)-4-phosphopantothenoyl]-L-cysteine + H(+) = (R)-4'-phosphopantetheine + CO2 [RHEA:16793]
  (R)-4'-phosphopantothenate + L-cysteine + CTP = N-[(R)-4-phosphopantothenoyl]-L-cysteine + CMP + diphosphate + H(+) [RHEA:19397]
Step 4 of 5: pantetheine-phosphate adenylyltransferase (EC 2.7.7.3). Genes: coaD (C731_1704, K5BGV6)
  (R)-4'-phosphopantetheine + ATP + H(+) = 3'-dephospho-CoA + diphosphate [RHEA:19801]
Step 5 of 5: dephospho-CoA kinase (EC 2.7.1.24). Genes: coaE (C731_2477, K5B8C0)
  3'-dephospho-CoA + ATP = ADP + CoA + H(+) [RHEA:18245]

Pathway: coenzyme A biosynthesis (cofactor biosynthesis) in Mycolicibacterium hassiacum DSM 44199.
